CDP-diacylglycerol biosynthesis in Nitrogeniibacter mangrovi

Class: Phospholipid metabolism. Proteins placed by automatic annotation (unreviewed entries).

Sub-pathway: CDP-diacylglycerol from sn-glycerol 3-phosphate
Step 3 of 3: phosphatidate cytidylyltransferase (EC 2.7.7.41). Genes: G3580_10460 (A0A6C1B5Q1)
  a 1,2-diacyl-sn-glycero-3-phosphate + CTP + H(+) = a CDP-1,2-diacyl-sn-glycerol + diphosphate [RHEA:16229]
